1858794.9 (emmamglass/ProbioticsAndWomensHealth), a genome-scale metabolic model of Mycobacterium talmoniae: subsystems with one or two reactions
The model file names no subsystems; reactions are grouped by the subsystem or pathway that their identifiers have in BiGG, VMH, KEGG or MetaCyc, so a group may be only a fragment of its pathway.
Gene identifiers with a prefix, such as mtho:MOTHE_c21860, appear to be sequence matches in KEGG and can belong to other species.

molybdenum cofactor biosynthesis
1. ATP:molybdopterin adenylyltransferase (rxn16574_c), EC 2.7.7.75
   Molybdopterin + ATP <-> 5'-O-{[({[(5aR,8R,9aR)-2-amino-4-oxo-6-sulfanyl-7-sulfido-3,5,5a,8,9a,10-hexahydro-4H-pyrano[3,2-g]pteridin-8-yl]methoxy}phosphinato)oxy]phosphinato}adenosine + PPi  (cytosol)
   Genes: mtho:MOTHE_c21860 or rpne:NCTC8284_03738
2. Adenylyl-Molybdopterin:Molybdate Molybdate Transferase (Amp-Forming) (rxn16583_c), EC 2.10.1.1
   Molybdate + 5'-O-{[({[(5aR,8R,9aR)-2-amino-4-oxo-6-sulfanyl-7-sulfido-3,5,5a,8,9a,10-hexahydro-4H-pyrano[3,2-g]pteridin-8-yl]methoxy}phosphinato)oxy]phosphinato}adenosine + H+ <-> Mo-molybdopterin + AMP + H2O  (cytosol)
   Genes: msa:Mycsm_05250 or mxe:MYXE_43640 or lxl:KDY119_02433 or aai:AARI_04680 or rul:UC8_57360 or iva:Isova_2221

acetyl-CoA fermentation to butanoate II
1. (S)-3-Hydroxybutanoyl-CoA:NADP+ oxidoreductase (rxn03861_c), EC 1.1.1.157, 1.1.1.36
   3-Hydroxybutanoyl-CoA + NADP <-> NADPH + H+ + Acetoacetyl-CoA  (cytosol)
   Genes: mle:ML2461

Clavulanic acid biosynthesis
1. clavulanate:NADP+ oxidoreductase (rxn14321_c)
   Clavulanate-9-aldehyde + NADPH + H+ <-> Clavulanate + NADP  (cytosol)
   Genes: sfa:Sfla_0547 or strp:F750_6333

unsaturated, even numbered fatty acid beta-oxidation
1. Atech2 (rxn32636_c), EC 4.2.1.119, 4.2.1.17, 4.2.1.55
   3-Hydroxybutanoyl-CoA <-> H2O + Crotonyl-CoA  (cytosol)
   Genes: mhib:MHIB_29110 or mid:MIP_00251 or mmal:CKJ54_01185 or mkr:MKOR_23170 or nno:NONO_c52150 or mxe:MYXE_13660 or mmc:Mmcs_1771 or mkn:MKAN_11570 or mmal:CKJ54_02520 or mste:MSTE_01477 or mnv:MNVI_19570 or mnv:MNVI_25100 or mia:OCU_17660 or mye:AB431_01850 or mmae:MMARE11_45860 or myv:G155_23255 or mxe:MYXE_35850 or mter:4434518_00694 or gru:GCWB2_11655 or mjl:Mjls_2482 or mjd:JDM601_3649 or dex:HWD60_13890 or mter:4434518_01002 or mmi:MMAR_2037 or noz:DMB37_18695 or mter:4434518_03383 or mjd:JDM601_1121 or nca:Noca_0802 or afg:AFULGI_00007660 or mkr:MKOR_38320 or mhad:B586_18890 or fri:FraEuI1c_5280 or sok:D0B54_16600 or mcht:MCHIJ_42380 or mnv:MNVI_33150 or mnv:MNVI_30710

Sphingolipid metabolism
1. Sulfatide sulfohydrolase (rxn06798_c), EC 3.1.6.1, 3.1.6.8
   Sulfatide + H2O <-> Sulfate + Cerebroside + H+  (cytosol)
   Genes: ipa:Isop_0429 or plw:D5F53_27840 or pvo:PVOR_03948 or vir:X953_15095
2. N-Acylsphingosine amidohydrolase (rxn15216_c), EC 3.5.1.23
   Ceramide + H2O <-> Sphingoid + Fatty acid  (cytosol)
   Genes: mjd:JDM601_1997 or nfr:ERS450000_03561

beta-alanine biosynthesis II
1. Propionate--Coa Ligase (rxn28089_c), EC 6.2.1.1, 6.2.1.17
   ATP + CoA + Propionate -> PPi + AMP + H+ + Propionyl-CoA  (cytosol)
   Genes: lok:Loa_02491 or mhd:Marky_1817 or rch:RUM_09930 or mter:4434518_03819 or azz:DEW08_02685

gallate degradation II
1. Gallate:oxygen 3,4-oxidoreductase (decyclizing) (rxn02532_c), EC 1.13.11.3
   Gallate + O2 -> 2-Pyrone-4,6-dicarboxylate + H2O + H+  (cytosol)
   Genes: mkn:MKAN_25805 or mxe:MYXE_30340

rebeccamycin biosynthesis
1. Dichlorochromopyrrolate,Nadh:Oxygen 2,5-Oxidoreductase (Dichloroarcyriaflavin A-Forming) (rxn16411_c), EC 1.13.12.17
   3,4-Bis(7-chloroindol-3-yl)pyrrole-2,5-dicarboxylate + 4 NADH + 4 O2 + 6 H+ -> Dichloroarcyriaflavin A + 6 H2O + 4 NAD + 2 CO2  (cytosol)
   Genes: ag:BAC10676 or ag:BAC10677
2. 4'-demethylrebeccamycin D-glucose-lyase (rxn16412_c), EC 4.3.3.5
   1,11-dichloro-12-(beta-D-glucopyranosyl)-12,13-dihydro-5H-indolo[2,3-a]pyrrolo[3,4-c]carbazole-5,7(6H)-dione + H2O <-> beta-D-Glucose + Dichloroarcyriaflavin A  (cytosol)
   Genes: ag:BAC10673

D-Arginine and D-ornithine metabolism
1. D-Threo-2,4-Diaminopentanoate:Nadp+ Oxidoreductase(Deaminating) (rxn02931_c), EC 1.4.1.12
   2,4-Diaminopentanoate + H2O + NADP <-> 2-Amino-4-oxopentanoate + NADPH + NH3 + H+  (cytosol)
   Genes: rqi:C1M55_22615 or mmin:MMIN_30890 or mthn:4412656_03801 or mdu:MDUV_00200 or mchi:AN480_06540 or mxe:MYXE_47040 or mnv:MNVI_41590 or mxe:MYXE_03370 or mmi:MMAR_4582 or mnv:MNVI_45380 or mhas:MHAS_03413 or mjd:JDM601_1090
2. D-threo-2,4-diaminopentanoate:NAD+ oxidoreductase (deaminating) (rxn02930_c), EC 1.4.1.12
   H2O + NAD + 2,4-Diaminopentanoate <-> NADH + NH3 + H+ + 2-Amino-4-oxopentanoate  (cytosol)
   Genes: rqi:C1M55_22615 or mmin:MMIN_30890 or mthn:4412656_03801 or mdu:MDUV_00200 or mchi:AN480_06540 or mxe:MYXE_47040 or mnv:MNVI_41590 or mxe:MYXE_03370 or mmi:MMAR_4582 or mnv:MNVI_45380 or mhas:MHAS_03413 or mjd:JDM601_1090

4-hydroxyphenylacetate degradation
1. 4-Hydroxy-2-Oxo-Heptandioate Succinate Semialdehyde-Lyase (Pyruvate-Forming) (rxn01202_c), EC 4.1.2.-, 4.1.2.52
   4-Hydroxy-2-ketopimelate <-> Pyruvate + 4-Oxobutanoate  (cytosol)
   Genes: mhib:MHIB_33880

pyruvate fermentation to acetate and lactate I
1. Pyruvate Dehydrogenase (rxn30418_c), EC 1.2.1.-, 1.2.1.M10, 1.2.4.1
   NAD + CoA + Pyruvate <-> NADH + CO2 + Acetyl-CoA  (cytosol)
   Genes: svi:Svir_14180 or mxe:MYXE_17710 or dru:Desru_3401 or mnv:MNVI_02150 or dor:Desor_4331 or rha:RHA1_ro00542 or lmir:NCTC12852_00039 or des:DSOUD_2790 or pkc:PKB_2851 or pfl:PFL_0268 or mtb:TBMG_01739 or abae:CL176_03720 or mhib:MHIB_39700 or mnv:MNVI_02140

Biosynthesis of ansamycins
1. 1-deoxy-1-imino-D-erythrose 4-phosphate synthase (rxn38499_c), EC 2.2.1.1
   Aminofructose 6-phosphate + ribose-5-phosphate <-> Iminoerythrose 4-phosphate + Sedoheptulose7-phosphate  (cytosol)
   Genes: rfa:A3L23_04943 or sgs:AVL59_23450 or apv:Apar_0129 or mkn:MKAN_27020
2. S-adenosyl-L-methionine:N-demethylansamitocin-P-3 N-methyltransferase (rxn16697_c), EC 2.1.1.-
   N-demethyl-AP-3 + S-Adenosyl-L-methionine <-> C15003P3 + S-Adenosyl-homocysteine + H+  (cytosol)
   Genes: ami:Amir_3182 or apre:CNX65_16190

superpathway of cytosolic glycolysis (plants), pyruvate dehydrogenase and TCA cycle
1. 2-Oxoglutarate dehydrogenase complex (rxn17745_c), EC 1.2.1.M9, 1.2.4.2, 1.8.1.4
   NAD + CoA + 2-Oxoglutarate <-> NADH + CO2 + Succinyl-CoA  (cytosol)
   Genes: bsd:BLASA_3982 or dru:Desru_3401 or stp:Strop_3690 or des:DSOUD_2790 or pkc:PKB_2851 or pfl:PFL_0268 or abae:CL176_03720 or mnv:MNVI_44560 or mhib:MHIB_39700

base-degraded thiamine salvage
1. 4-amino-5-aminomethyl-2-methylpyrimidine aminohydrolase (rxn16839_c), EC 3.5.99.2
   NH3 + Toxopyrimidine -> (4-amino-2-methylpyrimidin-5-yl)methanaminium + H2O + H+  (cytosol)
   Genes: mter:4434518_02680

Phenylpropanoid biosynthesis
1. S-Adenosyl-L-Methionine:Caffeoyl-Coa 3-O-Methyltransferase (rxn33703_c), EC 2.1.1.104
   5-Hydroxyferuloyl-CoA + S-Adenosyl-L-methionine <-> Sinapoyl-CoA + S-Adenosyl-homocysteine + H+  (cytosol)
   Genes: tco:Theco_1395 or kit:CFP65_2063 or rrs:RoseRS_2965 or opr:Ocepr_0065
2. Beta-D-Glucosyl-2-Coumarinate Glucohydrolase (rxn33569_c), EC 3.2.1.21
   beta-D-Glucosyl-2-coumarinate + H2O <-> 2-Coumarinate + beta-D-Glucose  (cytosol)
   Genes: now:GBF35_11770 or mfol:DXT68_14260 or huw:FPZ11_04620

Lipoic acid metabolism
1. octanoyl-[acp]:protein N6-octanoyltransferase (rxn07580_c), EC 2.3.1.181
   Apoprotein + Octanoyl-ACP <-> Protein N6-(octanoyl)lysine + H+ + ACP  (cytosol)
   Genes: mkn:MKAN_03040

Aminoacyl-tRNA biosynthesis
1. Glu-Trna(Gln):L-Glutamine Amido-Ligase(Adp-Forming) (rxn10534_c), EC 6.3.5.7
   Glu-tRNA(Gln) + H2O + ATP + L-Glutamine <-> Gln-tRNA(Gln) + ADP + Phosphate + L-Glutamate + H+  (cytosol)
   Genes: mjd:JDM601_2702 or mxe:MYXE_34250 or mhad:B586_15725 or mfj:MFLOJ_17430
2. Asp-tRNA(Asn):L-glutamine amido-ligase (ADP-forming) (rxn11595_c), EC 6.3.5.6
   Asn-tRNA(Asn) + ADP + Phosphate + L-Glutamate + 2 H+ <-> Asp-tRNA(Asn) + H2O + ATP + L-Glutamine  (cytosol)
   Genes: mjd:JDM601_2702 or mxe:MYXE_34250 or mhad:B586_15725 or mfj:MFLOJ_17430

Biosynthesis of vancomycin group antibiotics
1. rxn04476 (rxn04476_c)
   dTDP-3-amino-2,3,6-trideoxy-D-threo-hexopyranos-4-ulose + S-Adenosyl-L-methionine -> dTDP-3-amino-2,3,6-trideoxy-C-methyl-D-erythro-hexopyranos-4-ulose + S-Adenosyl-homocysteine + H+  (cytosol)
   Genes: ahm:TL08_05820

sulfide oxidation III (persulfide dioxygenase)
1. S-sulfanylglutathione:oxygen oxidoreductase (rxn14050_c), EC 1.13.11.18
   S-Sulfanylglutathione + H2O + O2 -> GSH + H+ + Sulfite  (cytosol)
   Genes: rhf:EUB48_19050

Puromycin biosynthesis
1. rxn03942 (rxn03942_c), EC 2.3.-.-
   N6,N6,O-Trimethylpuromycin-5'-phosphate + Acetyl-CoA -> N-Acetyl-N6,N6,O-tridemethylpuromycin-5'-phosphate + CoA + H+  (cytosol)
   Genes: ag:AAA64928
2. R05677 (rxn25582_c)
   N-Acetylpuromycin + H2O <-> Puromycin + Acetate  (cytosol)
   Genes: ag:CAA63158

trehalose degradation I (low osmolarity)
1. R06113 (rxn15074_c), EC 3.2.1.122, 3.2.1.93
   H2O + Trehalose 6-phosphate <-> beta-D-Glucose + beta-D-Glucose 6-phosphate  (cytosol)
   Genes: elp:P12B_c3817

phenazine-1-carboxylate biosynthesis
1. (2S)-2-Amino-4-Deoxychorismate:L-Glutamate Aminotransferase (rxn13801_c), EC 2.6.1.86
   L-Glutamine + Chorismate <-> 2-amino-2-deoxyisochorismic acid + L-Glutamate  (cytosol)
   Genes: mste:MSTE_00260

Glycosphingolipid biosynthesis - ganglio series
1. N-Acetyl-D-galactosaminyl-(N-acetylneuraminyl)-D-galactosyl-D- glucosylceramide N-acetylhexosaminohydrolase (rxn15478_c), EC 3.2.1.52
   GM2 + H2O <-> N-Acetyl-beta-D-galactosamine + GM3  (cytosol)
   Genes: bok:DM82_365

N-Glycan biosynthesis
1. GDPmannose:dolichyl-phosphate O-beta-D-mannosyltransferase (rxn05918_c), EC 2.4.1.83
   Dolichyl phosphate + H+ + GDP-mannose <-> Dolichyl phosphate D-mannose + GDP  (cytosol)
   Genes: noa:BKM31_23635 or myv:G155_17495 or mif:Metin_0396 or mba:Mbar_A1132 or mett:CIT01_10190 or oai:OLEAN_C32750
2. Dolichyl-phosphate beta-glucosyltransferase (rxn31867_c), EC 2.4.1.117
   UDP-glucose + H+ + Dolichyl phosphate <-> Dolichyl beta-D-glucosyl phosphate + UDP  (cytosol)
   Genes: kal:KALB_7018

enterobacterial common antigen biosynthesis
1. Udp-N-Acetyl-D-Glucosamine:Undecaprenyl-Phosphate N-Acetyl-D-Glucosamine Phosphotransferase (rxn08040_c), EC 2.7.8.33
   UDP-N-acetylglucosamine + Undecaprenylphosphate <-> Undecaprenyl diphospho N-acetyl-glucosamine + UMP  (cytosol)
   Genes: mhad:B586_08130

bile acid 7alpha-dehydroxylation
1. 7alpha,12alpha-dihydroxy-3-oxochol-4-enoate hydro-lyase (rxn05066_c), EC 4.2.1.106
   7alpha,12alpha-Dihydroxy-3-oxochol-4-enoate -> 12alpha-Hydroxy-3-oxochola-4,6-dienoate + H2O  (cytosol)
   Genes: ag:AAC45413

Butirosin and neomycin biosynthesis
1. FMN reductase (rxn13939_c), EC 1.5.1.-, 1.5.1.29, 1.5.1.38
   NADPH + FMN + H+ <-> NADP + FMNH2  (cytosol)
   Genes: mxe:MYXE_10090
2. FMNH2:NAD+ oxidoreductase (rxn03974_c), EC 1.5.1.-, 1.5.1.29, 1.5.1.39
   NAD + FMNH2 <-> NADH + FMN + H+  (cytosol)
   Genes: ldb:Ldb2060

Biosynthesis of siderophore group nonribosomal peptides
1. Isochorismate Pyruvate-Lyase (Salicylate-Forming) (rxn04454_c), EC 4.2.99.21
   Isochorismate -> Pyruvate + SALC  (cytosol)
   Genes: mxe:MYXE_18740

methanol oxidation to carbon dioxide
1. S-(Hydroxymethyl)Mycothiol:Nad+ Oxidoreductase (rxn15991_c), EC 1.1.1.306
   (1S,2R,3R,4S,5S,6R)-2,3,4,5,6-pentahydroxycyclohexyl 2-{[N-acetyl-S-(hydroxymethyl)-L-cysteinyl]amino}-2-deoxy-alpha-D-glucopyranoside + NAD <-> S-Formylmycothiol + NADH + H+  (cytosol)
   Genes: bfa:Bfae_21860 or mter:4434518_01553

superpathway of seleno-compound metabolism
1. O3-Acetyl-L-serine acetate-lyase (adding hydrogen sulfide) (rxn35480_c), EC 2.5.1.47
   O-Acetyl-L-serine + Selenide <-> Acetate + Selenocysteine  (cytosol)
   Genes: pfla:Pflav_073950 or mnv:MNVI_13760

Phosphonate and phosphinate metabolism
1. acetyl-CoA:demethylphosphinothricin N-acetyltransferase (rxn14043_c), EC 2.3.1.-, 2.3.1.183
   Demethylphosphinothricin + Acetyl-CoA <-> N-Adpt + CoA + H+  (cytosol)
   Genes: svc:STVA_27230 or sxi:SXIM_43020
2. N-acetyldemethylphosphinothricin:L-alanine:L-alanine ligase(AMP-forming) (rxn13979_c)
   N-Adpt + H2O + 3 ATP + 2 L-Alanine <-> N-Acetyldemethylphosphinothricin tripeptide + 3 PPi + 3 AMP + 6 H+  (cytosol)
   Genes: ag:CAJ14037

cyanate degradation
1. Carbonic acid hydro-lyase (rxn37640_c), EC 4.2.1.1
   H+ + H2CO3 <-> H2O + CO2  (cytosol)
   Genes: mter:4434518_01199 or mxe:MYXE_41400 or mnv:MNVI_12750 or mhad:B586_19190

citrate lyase activation
1. Atp:3'-Dephospho-Coa 5-Triphosphoribosyltransferase (rxn09320_c), EC 2.4.2.52, 2.7.8.25
   ATP + Dephospho-CoA <-> 2'-(5''-triphosphoribosyl)-3'-dephospho-CoA + Adenine  (cytosol)
   Genes: auh:AWM75_07060

S-methyl-5'-thioadenosine degradation III
1. S-Methyl-5'-Thioadenosine Amidohydrolase (rxn16503_c), EC 3.5.4.31
   H2O + H+ + 5-Methylthioadenosine <-> 5'-Deoxy-5'-methylthioinosine + NH3  (cytosol)
   Genes: tsy:THSYN_17245

L-lysine degradation VI
1. L-Lysine:2-oxoglutarate 6-aminotransferase (rxn00317_c), EC 2.6.1.36
   2-Oxoglutarate + L-Lysine <-> L-Glutamate + 2-Aminoadipate 6-semialdehyde  (cytosol)
   Genes: mxe:MYXE_37520

Isoflavonoid biosynthesis
1. 2',7-dihydroxy-4',5'-methylenedioxyisoflavone reductase (rxn38372_c), EC 1.3.1.45
   Vestitone + NADP <-> 2'-Hydroformononetin + NADPH + 2 H+  (cytosol)
   Genes: noy:EXE57_01015

Bisphenol degradation
1. 4-Hydroxyacetophenone Monooxygenase (rxn17099_c), EC 1.14.13.84
   4'-Hydroxyacetophenone + NADPH + O2 -> 4-Hydroxyphenylacetate + H2O + NADP  (cytosol)
   Genes: mnv:MNVI_26500

Polyketide sugar unit biosynthesis
1. rxn04290 (rxn04290_c), EC 4.2.1.-
   dTDP-4-oxo-6-deoxy-D-glucose -> dTDP 1-ester with (6R)-5,6-dihydro-4-hydroxy-6-methyl-5-oxo-2H-pyran + H2O  (cytosol)
   Genes: ag:ABV49606
2. rxn06929 (rxn06929_c), EC 4.2.1.-, 4.2.1.159
   dTDP-4-oxo-6-deoxy-D-glucose -> dTDP-3,4-dioxo-2,6-dideoxy-D-glucose + H2O  (cytosol)
   Genes: ag:ABV49606

iron reduction and absorption
1. RXN-9458.ce (rxn25583_c)
   2 Fe2+ [extracellular] <-> 2 Fe2+ [cytosol]

type IV lipoteichoic acid biosynthesis (S. pneumoniae)
1. choline transport via diffusion (extracellular to periplasm) (rxn08214_c)
   Choline [extracellular] <-> Choline [cytosol]

suberin monomers biosynthesis
1. Phenylalanine Ammonia-Lyase (rxn30552_c), EC 4.3.1.24, 4.3.1.25, 4.3.1.5
   L-Phenylalanine -> NH3 + (E)-Cinnamate  (cytosol)